IMP biosynthesis via salvage pathway in Coniella lustricola

Class: Purine metabolism. Proteins placed by automatic annotation (unreviewed entries).

Other members. Genes: BD289DRAFT_372418 (A0A2T3A2C2)
